Porphyrin and chlorophyll metabolism in [Clostridium] glycyrrhizinilyticum (metagenomic species pangenome msp_0510)
Subsystem of Gut microbiome atlas model msp_0510, a genome-scale metabolic model of [Clostridium] glycyrrhizinilyticum (metagenomic species pangenome msp_0510). It holds 40 reactions.
The model file names no subsystems; reactions are grouped by the subsystem or pathway that their identifiers have in BiGG, VMH, KEGG or MetaCyc, so a group may be only a fragment of its pathway.

- 2 5-Aminolevulinate -> 2 H2O + H+ + Porphobilinogen in the cytosol. 5-Aminolevulinate hydro-lyase(adding 5-aminolevulinate and (EC 4.2.1.24), no gene assigned.
- H2O + 4 Porphobilinogen -> 4 NH3 + Hydroxymethylbilane in the cytosol. Porphobilinogen ammonia-lyase (polymerizing) (EC 2.5.1.61, 4.3.1.8), no gene assigned.
- Hydroxymethylbilane <-> H2O + UroporphyrinogenIII in the cytosol. Hydroxymethylbilane hydro-lyase(cyclizing) (EC 4.2.1.75), no gene assigned.
- 2 S-Adenosyl-L-methionine + UroporphyrinogenIII <-> 2 S-Adenosyl-homocysteine + 2 H+ + Precorrin 2 in the cytosol. S-Adenosyl-L-methionine:uroporphyrin-III C-methyltransferase (EC 2.1.1.107), no gene assigned.
- S-Adenosyl-L-methionine + H+ + Precorrin 2 <-> S-Adenosyl-homocysteine + Precorrin 3A in the cytosol. S-Adenosyl-L-methionine:precorrin-4 C20-methyltransferase (EC 2.1.1.130), no gene assigned.
- 2 S-Adenosyl-L-methionine + Precorrin 6B <-> CO2 + 2 S-Adenosyl-homocysteine + 2 H+ + Precorrin 8 in the cytosol. S-Adenosyl-L-methionine:1-precorrin-6Y C5,15-methyltransferase (EC 2.1.1.132), no gene assigned.
- S-Adenosyl-L-methionine + Precorrin 4 <-> S-Adenosyl-homocysteine + H+ + Precorrin 5 in the cytosol. S-adenosyl-L-methionine:precorrin-4 C11 methyltransferase (EC 2.1.1.133), no gene assigned.
- S-Adenosyl-L-methionine + Cobalt-precorrin 4 <-> S-Adenosyl-homocysteine + Cobalt-precorrin 5 in the cytosol. cobalt-precorrin-4 methyltransferase (EC 2.1.1.133), no gene assigned.
- S-Adenosyl-homocysteine + H+ + Cobalt-precorrin 6 -> S-Adenosyl-L-methionine + Cobalt-precorrin 5B in the cytosol. rxn07587 (EC 2.1.1.195), no gene assigned.
- 2 S-Adenosyl-L-methionine + CoproporphyrinogenIII <-> 2 CO2 + 2 L-Methionine + ProtoporphyrinogenIX + 2 5'-Deoxyadenosine in the cytosol. coproporphyrinogen-III:S-adenosyl-L-methionine (EC 1.3.99.22), no gene assigned.
- S-Adenosyl-L-methionine + Cobalt-precorrin 2 <-> S-Adenosyl-homocysteine + Cobalt-factor III in the cytosol. S-adenosyl-L-methionine:cobalt-factor-II C20-methyltransferase (EC 2.1.1.151), no gene assigned.
- H+ + Acetaldehyde + Cobalt-precorrin 5B -> H2O + Cobalt-precorrin 5 in the cytosol. rxn07586 (EC 3.7.1.12), no gene assigned.
- H+ + Precorrin 8 <-> Hydrogenobyrinate in the cytosol. Precorrin 8X 11,12-methylmutase (EC 5.4.1.2), no gene assigned.
- 2 H2O + 2 ATP + 2 L-Glutamine + Hydrogenobyrinate <-> 2 ADP + 2 Phosphate + 2 L-Glutamate + 2 H+ + Hydrogenobyrinate diamide in the cytosol. rxn06887 (EC 6.3.5.9), no gene assigned.
- 4 H2O + 4 ATP + 4 L-Glutamine + Adenosyl cobyrinate diamide <-> 4 ADP + 4 Phosphate + 4 L-Glutamate + 4 H+ + Adenosylcobyric acid in the cytosol. adenosylcobyric acid synthase (glutamine-hydrolysing) (EC 6.3.5.10), no gene assigned.
- ATP + L-Glutamate + H+ + tRNA-Glu -> PPi + AMP + L-Glutamyl-tRNA-Glu in the cytosol. L-Glutamate:tRNA(Glu) ligase (AMP-forming) (EC 6.1.1.17, 6.1.1.24), no gene assigned.
- NADPH + H+ + L-Glutamyl-tRNA-Glu <-> NADP + L-Glutamate1-semialdehyde + tRNA-Glu in the cytosol. L-glutamate-semialdehyde: NADP+ (EC 1.2.1.70), no gene assigned.
- 5-Aminolevulinate <-> L-Glutamate1-semialdehyde in the cytosol. (S)-4-Amino-5-oxopentanoate 4,5-aminomutase (EC 5.4.3.8), no gene assigned.
- 2 H2O + 2 ATP + 2 L-Glutamine + Cobyrinate <-> 2 ADP + 2 Phosphate + 2 L-Glutamate + 2 H+ + Cob(II)yrinate diamide in the cytosol. rxn06979 (EC 6.3.1.-), no gene assigned.
- ATP + (R)-1-Aminopropan-2-yl phosphate + Adenosylcobyric acid <-> ADP + Phosphate + 2 H+ + Adenosyl cobinamide phosphate in the cytosol. adenosylcobyric acid:(R)-1-aminopropan-2-yl phosphate ligase (EC 6.3.1.10), no gene assigned.
- ADP + H+ + Adenosyl cobinamide phosphate -> ATP + Adenosyl cobinamide in the cytosol. Adenosyl cobinamide kinase (EC 2.7.1.156), no gene assigned.
- Triphosphate + Adenosyl cobinamide -> ATP + Cobinamide in the cytosol. ATP:cobinamide Cobeta-adenosyltransferase (EC 2.5.1.17), no gene assigned.
- ADP + Phosphate + H+ + Adenosyl cobinamide -> ATP + 1-Aminopropan-2-ol + Adenosylcobyric acid in the cytosol. adenosylcobyric acid:(R)-1-aminopropan-2-ol ligase (ADP-forming) (EC 6.3.1.10), no gene assigned.
- GTP + H+ + Adenosyl cobinamide phosphate <-> PPi + Adenosylcobinamide-GDP in the cytosol. Adenosyl cobinamide phosphate guanyltransferase (EC 2.7.7.62), no gene assigned.
- alpha-Ribazole + Adenosylcobinamide-GDP <-> GMP + Calomide in the cytosol. Adenosylcobalamin 5'-phosphate synthase (EC 2.7.8.26), no gene assigned.
- ATP + Cbl <-> Calomide + Triphosphate in the cytosol. cob(I)alamin adenosyltransferase (EC 2.5.1.17), no gene assigned.
- Triphosphate + Adenosyl cobyrinate diamide -> ATP + Cob(I)yrinate diamide in the cytosol. ATP:cob(I)yrinic acid-a,c-diamide Cobeta-adenosyltransferase (EC 2.5.1.17), no gene assigned.
- GDP + H+ + Adenosyl cobinamide phosphate -> GTP + Adenosyl cobinamide in the cytosol. rxn04413 (EC 2.7.1.156), no gene assigned.
- 4 H+ + UroporphyrinogenIII <-> 4 CO2 + CoproporphyrinogenIII in the cytosol. Uroporphyrinogen-III carboxy-lyase (EC 4.1.1.37), no gene assigned.
- 2 H+ + Siroheme -> Sirohydrochlorin + Fe2+ in the cytosol. S-Adenosyl-L-methionine:uroporphyrin-III C-methyltransferase (EC 4.99.1.4), no gene assigned.
- NADH + H+ + Sirohydrochlorin -> NAD + Precorrin 2 in the cytosol. S-Adenosyl-L-methionine:uroporphyrin-III C-methyltransferase (EC 1.3.1.76, 2.1.1.107), no gene assigned.
- Protoporphyrin + Fe2+ -> Heme + 2 H+ in the cytosol. Protoporphyrin ferro-lyase (EC 4.99.1.1), no gene assigned.
- Nicotinate ribonucleotide + Dimethylbenzimidazole <-> H+ + Niacin + alpha-Ribazole 5'-phosphate in the cytosol. Nicotinate-nucleotide:dimethylbenzimidazole (EC 2.4.2.21), no gene assigned.
- H2O + alpha-Ribazole 5'-phosphate -> Phosphate + H+ + alpha-Ribazole in the cytosol. alpha-ribazole 5-phosphate phosphatase (EC 3.1.3.73), no gene assigned.
- 4 H+ + UroporphyrinogenI <-> 4 CO2 + CoproporphyrinogenI in the cytosol. Uroporphyrinogen I carboxy-lyase (EC 4.1.1.37), no gene assigned.
- NADP + Precorrin 6B <-> NADPH + H+ + Precorrin 6A in the cytosol. precorrin-6Y:NADP+ oxidoreductase (EC 1.3.1.54), no gene assigned.
- Cobalt-precorrin 2 -> 2 H+ + Co2+ + Sirohydrochlorin in the cytosol. sirohydrochlorin cobalt-lyase (EC 4.99.1.3), no gene assigned.
- NADPH + H+ + Cobalt-precorrin 6 <-> NADP + Cobalt-precorrin 6B in the cytosol. precorrin-6A reductase (EC 1.3.1.54), no gene assigned.
- Cobalt-precorrin 8 <-> Cobyrinate in the cytosol. precorrin-8X methylmutase (EC 5.4.1.2), no gene assigned.
- H+ + L-Threonine phosphate -> CO2 + (R)-1-Aminopropan-2-yl phosphate in the cytosol. L-threonine-O-3-phosphate carboxy-lyase (EC 4.1.1.81), no gene assigned.